Organism: Thalassococcus profundi. Proteins placed by automatic annotation (unreviewed entries).

Sub-pathway: 3-deoxy-D-manno-octulosonate from D-ribulose 5-phosphate
Step 2 of 3: 3-deoxy-8-phosphooctulonate synthase (EC 2.5.1.55). Genes: kdsA (DU478_20430, A0A369TGN4)
  D-arabinose 5-phosphate + phosphoenolpyruvate + H2O = 3-deoxy-alpha-D-manno-2-octulosonate-8-phosphate + phosphate [RHEA:14053]

Pathway: 3-deoxy-D-manno-octulosonate biosynthesis (carbohydrate biosynthesis) in Thalassococcus profundi.
